Organism: Macrococcoides canis. Proteins placed by automatic annotation (unreviewed entries).

Sub-pathway: formate from pyruvate
Step 1 of 1: formate C-acetyltransferase (EC 2.3.1.54). Genes: pflB (MCCS_06350, A0A1W7A9I1)
  formate + acetyl-CoA = pyruvate + CoA [RHEA:11844]

Pathway: pyruvate fermentation (fermentation) in Macrococcoides canis.
